TCA cycle in Propionibacterium cyclohexanicum DSM 16859
Subsystem of EMBL GEMs Propionibacterium cyclohexanicum DSM 16859, a genome-scale metabolic model of Propionibacterium cyclohexanicum DSM 16859. It holds 3 reactions and 1 gene.
The model file names no subsystems; reactions are grouped by the subsystem or pathway that their identifiers have in BiGG, VMH, KEGG or MetaCyc, so a group may be only a fragment of its pathway.

1. 2-oxoglutarate synthase (rev) (OOR3r), EC 1.2.7.3
   2-Oxoglutarate + CoA + H+ + Oxidized ferredoxin → CO2 + Succinyl-CoA + Reduced ferredoxin  (cytosol)

2. Pyruvate dehydrogenase (dihydrolipoamide dehydrogenase) reversible (PDHcr), EC 1.8.1.4
   NAD+ + Dihydrolipoamide → H+ + NADH + Lipoamide  (cytosol)
   Genes: WP_091970710.1

3. Oxoglutarate dehydrogenase (lipoamide) (AKGDa), EC 1.2.4.2
   2-Oxoglutarate + H+ + Lipoamide ⇌ CO2 + S Succinyldihydrolipoamide  (cytosol)